One subsystem of EMBL GEMs Nonomuraea candida NRRL B 24552, a genome-scale metabolic model of Nonomuraea candida NRRL B 24552: 6 reactions and 11 genes.
The model file names no subsystems; reactions are grouped by the subsystem or pathway that their identifiers have in BiGG, VMH, KEGG or MetaCyc, so a group may be only a fragment of its pathway.

1. Alanine racemase, EC 5.1.1.1
   L-Alanine <=> D-Alanine  (cytosol)
   Genes: WP_043623536.1

2. D-Amino acid dehydrogenase, EC 1.4.99.1
   D-Alanine + Flavin adenine dinucleotide oxidized + H2O => Flavin adenine dinucleotide reduced + Ammonium + Pyruvate  (cytosol)
   Genes: WP_043625775.1

3. L-alanine transaminase, EC 2.6.1.2
   2-Oxoglutarate + L-Alanine <=> L-Glutamate + Pyruvate  (cytosol)
   Genes: WP_052422339.1 or WP_084772713.1

4. Aspartate transaminase, EC 2.6.1.1
   2-Oxoglutarate + L-Aspartate <=> L-Glutamate + Oxaloacetate  (cytosol)
   Genes: WP_043624740.1 or WP_043630246.1 or WP_043630656.1 or WP_052423360.1

5. Asparagine synthase (glutamine-hydrolysing), EC 6.3.5.4
   L-Aspartate + ATP + L-Glutamine + H2O => AMP + L-Asparagine + L-Glutamate + H+ + Diphosphate  (cytosol)
   Genes: WP_043625501.1 or WP_052423756.1

6. L-aspartate oxidase, EC 1.4.3.2
   L-Aspartate + H2O + O2 => Hydrogen peroxide + Ammonium + Oxaloacetate  (cytosol)
   Genes: WP_043615356.1

Subsystem: Alanine and Aspartate Metabolism